One subsystem of Minicystis-rosea (paromita98/RECONSTRUCTION-OF-GENOME-SCALE-METABOLIC-MODEL), a genome-scale metabolic model of Minicystis rosea: 6 reactions and 4 genes.

1. D-glucose-6-phosphate:NADP+ 1-oxidoreductase, EC 1.1.1.49
   NADP + D-glucose-6-phosphate <=> H+ + NADPH + 6-phospho-D-glucono-1-5-lactone  (cytosol)
   Genes: NZ_CP016211_1_5790268_5788778 or NZ_CP016211_1_7942891_7944231
   KEGG R00835; MetaNetX MNXR99907

2. 6-Phospho-D-glucono-1,5-lactone lactonohydrolase, EC 3.1.1.31
   H2O + 6-phospho-D-glucono-1-5-lactone => H+ + 6-Phospho-D-gluconate  (cytosol)
   KEGG R02035; MetaNetX MNXR102539

3. 6-Phospho-D-gluconate:NADP+ 2-oxidoreductase (decarboxylating), EC 1.1.1.44
   NADP + 6-Phospho-D-gluconate => CO2 + NADPH + D-Ribulose5-phosphate  (cytosol)
   Genes: NZ_CP016211_1_4275178_4273763 or NZ_CP016211_1_5791725_5790316
   KEGG R01528; MetaNetX MNXR100389

4. rxn11040, EC 1.1.1.44
   NAD + 6-Phospho-D-gluconate => CO2 + NADH + D-Ribulose5-phosphate  (cytosol)
   Genes: NZ_CP016211_1_4275178_4273763 or NZ_CP016211_1_5791725_5790316
   KEGG R10221; MetaNetX MNXR113581

5. beta-D-Glucose-6-phosphate:NADP+ 1-oxoreductase, EC 1.1.1.49
   NADP + beta-D-Glucose 6-phosphate <=> H+ + NADPH + 6-phospho-D-glucono-1-5-lactone  (cytosol)
   Genes: NZ_CP016211_1_5790268_5788778 or NZ_CP016211_1_7942891_7944231
   KEGG R02736; MetaNetX MNXR99903

6. D-glucose-6-phosphate:NADP+ 1-oxidoreductase, EC 1.1.1.49
   NADP + 6-O-phosphonato-alpha-D-glucopyranose <=> H+ + NADPH + 6-phospho-D-glucono-1-5-lactone  (cytosol)
   Genes: NZ_CP016211_1_5790268_5788778 or NZ_CP016211_1_7942891_7944231

Genes: NZ_CP016211_1_5790268_5788778, NZ_CP016211_1_7942891_7944231, NZ_CP016211_1_4275178_4273763, NZ_CP016211_1_5791725_5790316

Subsystem: pentose phosphate pathway (oxidative branch) I